Organism: Ixodes ricinus. Proteins placed by automatic annotation (unreviewed entries).

Sub-pathway: (R)-lactate from methylglyoxal
Step 1 of 2: lactoylglutathione lyase (EC 4.4.1.5). Genes: A0A0K8R2H8
  (R)-S-lactoylglutathione = methylglyoxal + glutathione [RHEA:19069]

Not placed at a step:
Other members. Genes: A0A0K8RQG1, A0A131XR78

Pathway: methylglyoxal degradation (secondary metabolite metabolism) in Ixodes ricinus.
